One subsystem of Gut microbiome atlas model msp_0249, a genome-scale metabolic model of unclassified Ruminococcaceae (metagenomic species pangenome msp_0249): 11 reactions.
The model file names no subsystems; reactions are grouped by the subsystem or pathway that their identifiers have in BiGG, VMH, KEGG or MetaCyc, so a group may be only a fragment of its pathway.

- NAD + CoA + Butanal → NADH + H+ + Butyryl-CoA in the cytosol. butyraldehyde:NAD+ oxidoreductase (CoA-acetylating) (EC 1.2.1.10, 1.2.1.57), no gene assigned.
- Phosphate + H+ + Butyryl-CoA ⇌ CoA + Butanoylphosphate in the cytosol. Butanoyl-CoA:orthophosphate butanoyltransferase (EC 2.3.1.19), no gene assigned.
- ADP + Butanoylphosphate → ATP + H+ + Butyrate in the cytosol. ATP:butyrate 1-phosphotransferase (EC 2.7.2.7), no gene assigned.
- NADH + H+ + 4-Oxobutanoate → NAD + 4-Hydroxybutanoate in the cytosol. 4-Hydroxybutanoate:NAD+ oxidoreductase (EC 1.1.1.61), no gene assigned.
- Acetyl-CoA + 4-Hydroxybutanoate ⇌ Acetate + 4-Hydroxybutyryl-CoA in the cytosol. acetyl-CoA: 4-hydroxybutanoate CoA transferase (EC 2.8.3.-), no gene assigned.
- 4-Hydroxybutyryl-CoA ⇌ H2O + 3-Butenoyl-CoA in the cytosol. 4-hydroxybutyryl-CoA dehydratase (EC 4.2.1.120), no gene assigned.
- 3-Butenoyl-CoA ⇌ Crotonyl-CoA in the cytosol. Vinylacetyl-CoA delta3-delta2-isomerase (EC 5.3.3.3), no gene assigned.
- NADH + H+ + DTYL → NAD + ACTN in the cytosol. Acetoin:NAD+ oxidoreductase (EC 1.1.1.5, 1.1.1.4), no gene assigned.
- NADH + H+ + Butanal → NAD + n-Butanol in the cytosol. rxn02527 (EC 1.1.1.-), no gene assigned.
- NADPH + H+ + Butanal ⇌ NADP + n-Butanol in the cytosol. rxn02528 (EC 1.1.1.-), no gene assigned.
- H2O + NAD + 3-Butyn-1-al → NADH + 2 H+ + 3-Butynoate in the cytosol. 3-Butyn-1-al:NAD+ oxidoreductase (EC 1.2.1.3), no gene assigned.

Subsystem: Butanoate metabolism